# Nitrogen metabolism - Marinobacterium rhizophilum
KEGG pathway mrz00910
Organism: Marinobacterium rhizophilum (Prokaryotes > Bacteria > other Gammaproteobacteria > Marinobacterium)
The steps and any description are KEGG's general ones. This genome's genes are matched to them by orthology.
Only part of this genome's gene assignments is listed here.
Class: Metabolism > Energy metabolism

The biological process of the nitrogen cycle is a complex interplay among different microorganisms catalyzing different reactions, where nitrogen is found in various oxidation states ranging from +5 in nitrate to -3 in ammonia. The core nitrogen cycle involves four reduction pathways and two oxidation pathways. Nitrogen fixation is the process of reducing atmospheric molecular nitrogen to ammonia, a biologically useful reduced form incorporated into amino acids and other vital compounds. The ability of fixing atmospheric nitrogen by the nitrogenase enzyme complex is present in restricted prokaryotes (diazotrophs). The other reduction pathways are assimilatory nitrate reduction and dissimilatory nitrate reduction both for conversion to ammonia, and denitrification. Denitrification is a respiration in which nitrate or nitrite is reduced as a terminal electron acceptor under low oxygen or anoxic conditions, producing gaseous nitrogen compounds (N2, NO and N2O) to the atmosphere. The two oxidation pathways are nitrification and anaerobic ammonium oxidation (anammox). Nitrification is the oxidation of ammonia (NH3) with oxygen into nitrite followed by the oxidation of nitrite into nitrate. The first step is performed by ammonia-oxidizing microorganisms (e.g., Nitrosomonas and Nitrosococcus) and the second step by nitrite-oxidizing microorganisms (e.g., Nitrobacter). Anammox is a biochemical process of oxidizing ammonium (NH4+) into dinitrogen gas (N2) using nitrite as an electron acceptor. It occurs in the anammoxosome, a membrane bound compartment inside the cytoplasm, of anammox bacteria (e.g., Planctomycetes).

## Reactions
Nitrite => Nitric oxide. Nitric oxide + H2O + Ferricytochrome c <=> Nitrite + Ferrocytochrome c + H+ (R00783, EC 1.7.2.1). Catalysed by nitrite reductase (NO-forming): nirK (KDW95_05065).
Nitrite => Nitric oxide. Nitric oxide + H2O + Oxidized azurin <=> Nitrite + Reduced azurin + H+ (R00785, EC 1.7.2.1). Catalysed by nitrite reductase (NO-forming): nirK.
Nitrite => Ammonia. Ammonia + 3 NAD+ + 2 H2O <=> Nitrite + 3 NADH + 3 H+ (R00787, EC 1.7.1.15). Catalysed by nitrite reductase (NADH) large subunit: nirB (KDW95_08070); nitrite reductase (NADH) small subunit: nirD (KDW95_08075).
Ammonia => L-Glutamine. ATP + L-Glutamate + Ammonia <=> ADP + Orthophosphate + L-Glutamine (R00253, EC 6.3.1.2). Catalysed by glutamine synthetase: KDW95_04650, KDW95_14605, KDW95_16195, glnA (KDW95_18420), KDW95_23285.
L-Glutamate <=> Ammonia. L-Glutamate + NAD+ + H2O <=> 2-Oxoglutarate + Ammonia + NADH + H+ (R00243, EC 1.4.1.2). Catalysed by glutamate dehydrogenase: KDW95_03090, KDW95_11445, KDW95_14020, KDW95_18620.
L-Glutamate <=> Ammonia. L-Glutamate + NADP+ + H2O <=> 2-Oxoglutarate + Ammonia + NADPH + H+ (R00248, EC 1.4.1.13). Catalysed by glutamate synthase (NADPH) large chain: gltB (KDW95_14345); glutamate synthase (NADPH) small chain: KDW95_14340.
L-Glutamine => L-Glutamate. 2 L-Glutamate + NADP+ <=> L-Glutamine + 2-Oxoglutarate + NADPH + H+ (R00114, EC 1.4.1.13). Catalysed by glutamate synthase (NADPH) large chain: gltB; glutamate synthase (NADPH) small chain: KDW95_14340.
CO2 => HCO3-. HCO3- + H+ <=> CO2 + H2O (R10092, EC 4.2.1.1). Catalysed by carbonic anhydrase: can (KDW95_14310).
